Fatty acid biosynthesis - Proteus hauseri
KEGG pathway phau00061
Organism: Proteus hauseri (Prokaryotes > Bacteria > Enterobacteria > Proteus)
Derived from the reference map by orthology, which does not show that the pathway is active here.
Class: Metabolism > Lipid metabolism

Fatty acid biosynthesis, elongation (module M00083, complete in this genome)
1) Acetyl-[acyl-carrier protein] + Malonyl-[acyl-carrier protein] => Acetoacetyl-[acp]. Acetyl-[acyl-carrier protein] + Malonyl-[acyl-carrier protein] <=> Acetoacetyl-[acp] + CO2 + Acyl-carrier protein (R04355, EC 2.3.1.179, 2.3.1.41). Catalysed by 3-oxoacyl-[acyl-carrier-protein] synthase I: PH4a_00730; 3-oxoacyl-[acyl-carrier-protein] synthase II: fabF (PH4a_13625).
2) Acetoacetyl-[acp] <=> (3R)-3-Hydroxybutanoyl-[acyl-carrier protein]. (3R)-3-Hydroxybutanoyl-[acyl-carrier protein] + NADP+ <=> Acetoacetyl-[acp] + NADPH + H+ (R04533, EC 1.1.1.100). Catalysed by 3-oxoacyl-[acyl-carrier protein] reductase: PH4a_13615.
3) (3R)-3-Hydroxybutanoyl-[acyl-carrier protein] <=> But-2-enoyl-[acyl-carrier protein]. (3R)-3-Hydroxybutanoyl-[acyl-carrier protein] <=> But-2-enoyl-[acyl-carrier protein] + H2O (R04428, EC 4.2.1.59). Catalysed by 3-hydroxyacyl-[acyl-carrier protein] dehydratase / trans-2-decenoyl-[acyl-carrier protein] isomerase: PH4a_13220; 3-hydroxyacyl-[acyl-carrier-protein] dehydratase: fabZ (PH4a_03620), PH4a_12600.
4) But-2-enoyl-[acyl-carrier protein] <=> Butyryl-[acp]. Butyryl-[acp] + NAD+ <=> But-2-enoyl-[acyl-carrier protein] + NADH + H+ (R04429, EC 1.3.1.9). Catalysed by enoyl-[acyl-carrier protein] reductase I: PH4a_14540. Alternatively: Butyryl-[acp] + NADP+ <=> But-2-enoyl-[acyl-carrier protein] + NADPH + H+ (R04430, EC 1.3.1.10). Catalysed by enoyl-[acyl-carrier protein] reductase I: PH4a_14540.
5) Butyryl-[acp] + Malonyl-[acyl-carrier protein] => 3-Oxohexanoyl-[acp]. Butyryl-[acp] + Malonyl-[acyl-carrier protein] <=> 3-Oxohexanoyl-[acp] + CO2 + Acyl-carrier protein (R04952, EC 2.3.1.179, 2.3.1.41). Catalysed by 3-oxoacyl-[acyl-carrier-protein] synthase I: PH4a_00730; 3-oxoacyl-[acyl-carrier-protein] synthase II: fabF.
6) 3-Oxohexanoyl-[acp] <=> (3R)-3-Hydroxyhexanoyl-[acyl-carrier protein]. (3R)-3-Hydroxyhexanoyl-[acyl-carrier protein] + NADP+ <=> 3-Oxohexanoyl-[acp] + NADPH + H+ (R04953, EC 1.1.1.100). Catalysed by 3-oxoacyl-[acyl-carrier protein] reductase: PH4a_13615.
7) (3R)-3-Hydroxyhexanoyl-[acyl-carrier protein] <=> trans-Hex-2-enoyl-[acp]. (3R)-3-Hydroxyhexanoyl-[acyl-carrier protein] <=> trans-Hex-2-enoyl-[acp] + H2O (R04954, EC 4.2.1.59). Catalysed by 3-hydroxyacyl-[acyl-carrier protein] dehydratase / trans-2-decenoyl-[acyl-carrier protein] isomerase: PH4a_13220; 3-hydroxyacyl-[acyl-carrier-protein] dehydratase: fabZ, PH4a_12600.
8) trans-Hex-2-enoyl-[acp] <=> Hexanoyl-[acp]. Hexanoyl-[acp] + NAD+ <=> trans-Hex-2-enoyl-[acp] + NADH + H+ (R04955, EC 1.3.1.9). Catalysed by enoyl-[acyl-carrier protein] reductase I: PH4a_14540. Alternatively: Hexanoyl-[acp] + NADP+ <=> trans-Hex-2-enoyl-[acp] + NADPH + H+ (R04956, EC 1.3.1.10). Catalysed by enoyl-[acyl-carrier protein] reductase I: PH4a_14540.
9) Hexanoyl-[acp] + Malonyl-[acyl-carrier protein] => 3-Oxooctanoyl-[acp]. Hexanoyl-[acp] + Malonyl-[acyl-carrier protein] <=> 3-Oxooctanoyl-[acp] + CO2 + Acyl-carrier protein (R04957, EC 2.3.1.179, 2.3.1.41). Catalysed by 3-oxoacyl-[acyl-carrier-protein] synthase I: PH4a_00730; 3-oxoacyl-[acyl-carrier-protein] synthase II: fabF.
10) 3-Oxooctanoyl-[acp] <=> (3R)-3-Hydroxyoctanoyl-[acyl-carrier protein]. (3R)-3-Hydroxyoctanoyl-[acyl-carrier protein] + NADP+ <=> 3-Oxooctanoyl-[acp] + NADPH + H+ (R04536, EC 1.1.1.100). Catalysed by 3-oxoacyl-[acyl-carrier protein] reductase: PH4a_13615.
11) (3R)-3-Hydroxyoctanoyl-[acyl-carrier protein] <=> trans-Oct-2-enoyl-[acp]. (3R)-3-Hydroxyoctanoyl-[acyl-carrier protein] <=> trans-Oct-2-enoyl-[acp] + H2O (R04537, EC 4.2.1.59). Catalysed by 3-hydroxyacyl-[acyl-carrier protein] dehydratase / trans-2-decenoyl-[acyl-carrier protein] isomerase: PH4a_13220; 3-hydroxyacyl-[acyl-carrier-protein] dehydratase: fabZ, PH4a_12600.
12) trans-Oct-2-enoyl-[acp] <=> Octanoyl-[acp]. Octanoyl-[acp] + NAD+ <=> trans-Oct-2-enoyl-[acp] + NADH + H+ (R04958, EC 1.3.1.9). Catalysed by enoyl-[acyl-carrier protein] reductase I: PH4a_14540. Alternatively: Octanoyl-[acp] + NADP+ <=> trans-Oct-2-enoyl-[acp] + NADPH + H+ (R04959, EC 1.3.1.10). Catalysed by enoyl-[acyl-carrier protein] reductase I: PH4a_14540.
13) Octanoyl-[acp] + Malonyl-[acyl-carrier protein] => 3-Oxodecanoyl-[acp]. Octanoyl-[acp] + Malonyl-[acyl-carrier protein] <=> 3-Oxodecanoyl-[acp] + CO2 + Acyl-carrier protein (R04960, EC 2.3.1.179, 2.3.1.41). Catalysed by 3-oxoacyl-[acyl-carrier-protein] synthase I: PH4a_00730; 3-oxoacyl-[acyl-carrier-protein] synthase II: fabF.
14) 3-Oxodecanoyl-[acp] <=> (3R)-3-Hydroxydecanoyl-[acyl-carrier protein]. (3R)-3-Hydroxydecanoyl-[acyl-carrier protein] + NADP+ <=> 3-Oxodecanoyl-[acp] + NADPH (R04534, EC 1.1.1.100). Catalysed by 3-oxoacyl-[acyl-carrier protein] reductase: PH4a_13615.
15) (3R)-3-Hydroxydecanoyl-[acyl-carrier protein] <=> trans-Dec-2-enoyl-[acp]. (3R)-3-Hydroxydecanoyl-[acyl-carrier protein] <=> trans-Dec-2-enoyl-[acp] + H2O (R04535, EC 4.2.1.59). Catalysed by 3-hydroxyacyl-[acyl-carrier protein] dehydratase / trans-2-decenoyl-[acyl-carrier protein] isomerase: PH4a_13220; 3-hydroxyacyl-[acyl-carrier-protein] dehydratase: fabZ, PH4a_12600.
16) trans-Dec-2-enoyl-[acp] <=> Decanoyl-[acp]. Decanoyl-[acp] + NAD+ <=> trans-Dec-2-enoyl-[acp] + NADH + H+ (R04961, EC 1.3.1.9). Catalysed by enoyl-[acyl-carrier protein] reductase I: PH4a_14540. Alternatively: Decanoyl-[acp] + NADP+ <=> trans-Dec-2-enoyl-[acp] + NADPH + H+ (R04962, EC 1.3.1.10). Catalysed by enoyl-[acyl-carrier protein] reductase I: PH4a_14540.
17) Decanoyl-[acp] + Malonyl-[acyl-carrier protein] => 3-Oxododecanoyl-[acp]. Decanoyl-[acp] + Malonyl-[acyl-carrier protein] <=> 3-Oxododecanoyl-[acp] + CO2 + Acyl-carrier protein (R04963, EC 2.3.1.179, 2.3.1.41). Catalysed by 3-oxoacyl-[acyl-carrier-protein] synthase I: PH4a_00730; 3-oxoacyl-[acyl-carrier-protein] synthase II: fabF.
18) 3-Oxododecanoyl-[acp] <=> (3R)-3-Hydroxydodecanoyl-[acyl-carrier protein]. (3R)-3-Hydroxydodecanoyl-[acyl-carrier protein] + NADP+ <=> 3-Oxododecanoyl-[acp] + NADPH + H+ (R04964, EC 1.1.1.100). Catalysed by 3-oxoacyl-[acyl-carrier protein] reductase: PH4a_13615.
19) (3R)-3-Hydroxydodecanoyl-[acyl-carrier protein] <=> trans-Dodec-2-enoyl-[acp]. (3R)-3-Hydroxydodecanoyl-[acyl-carrier protein] <=> trans-Dodec-2-enoyl-[acp] + H2O (R04965, EC 4.2.1.59). Catalysed by 3-hydroxyacyl-[acyl-carrier protein] dehydratase / trans-2-decenoyl-[acyl-carrier protein] isomerase: PH4a_13220; 3-hydroxyacyl-[acyl-carrier-protein] dehydratase: fabZ, PH4a_12600.
20) trans-Dodec-2-enoyl-[acp] <=> Dodecanoyl-[acyl-carrier protein]. Dodecanoyl-[acyl-carrier protein] + NAD+ <=> trans-Dodec-2-enoyl-[acp] + NADH + H+ (R04724, EC 1.3.1.9). Catalysed by enoyl-[acyl-carrier protein] reductase I: PH4a_14540. Alternatively: Dodecanoyl-[acyl-carrier protein] + NADP+ <=> trans-Dodec-2-enoyl-[acp] + NADPH + H+ (R04725, EC 1.3.1.10). Catalysed by enoyl-[acyl-carrier protein] reductase I: PH4a_14540.
21) Dodecanoyl-[acyl-carrier protein] + Malonyl-[acyl-carrier protein] => 3-Oxotetradecanoyl-[acp]. Dodecanoyl-[acyl-carrier protein] + Malonyl-[acyl-carrier protein] <=> 3-Oxotetradecanoyl-[acp] + CO2 + Acyl-carrier protein (R04726, EC 2.3.1.179, 2.3.1.41). Catalysed by 3-oxoacyl-[acyl-carrier-protein] synthase I: PH4a_00730; 3-oxoacyl-[acyl-carrier-protein] synthase II: fabF.
22) 3-Oxotetradecanoyl-[acp] <=> (3R)-3-Hydroxytetradecanoyl-[acyl-carrier protein]. (3R)-3-Hydroxytetradecanoyl-[acyl-carrier protein] + NADP+ <=> 3-Oxotetradecanoyl-[acp] + NADPH + H+ (R04566, EC 1.1.1.100). Catalysed by 3-oxoacyl-[acyl-carrier protein] reductase: PH4a_13615.
23) (3R)-3-Hydroxytetradecanoyl-[acyl-carrier protein] <=> trans-Tetradec-2-enoyl-[acp]. (3R)-3-Hydroxytetradecanoyl-[acyl-carrier protein] <=> trans-Tetradec-2-enoyl-[acp] + H2O (R04568, EC 4.2.1.59). Catalysed by 3-hydroxyacyl-[acyl-carrier protein] dehydratase / trans-2-decenoyl-[acyl-carrier protein] isomerase: PH4a_13220; 3-hydroxyacyl-[acyl-carrier-protein] dehydratase: fabZ, PH4a_12600.
24) trans-Tetradec-2-enoyl-[acp] <=> Tetradecanoyl-[acp]. Tetradecanoyl-[acp] + NAD+ <=> trans-Tetradec-2-enoyl-[acp] + NADH + H+ (R04966, EC 1.3.1.9). Catalysed by enoyl-[acyl-carrier protein] reductase I: PH4a_14540. Alternatively: Tetradecanoyl-[acp] + NADP+ <=> trans-Tetradec-2-enoyl-[acp] + NADPH + H+ (R04967, EC 1.3.1.10). Catalysed by enoyl-[acyl-carrier protein] reductase I: PH4a_14540.
25) Tetradecanoyl-[acp] + Malonyl-[acyl-carrier protein] => 3-Oxohexadecanoyl-[acp]. Tetradecanoyl-[acp] + Malonyl-[acyl-carrier protein] <=> 3-Oxohexadecanoyl-[acp] + CO2 + Acyl-carrier protein (R04968, EC 2.3.1.179, 2.3.1.41). Catalysed by 3-oxoacyl-[acyl-carrier-protein] synthase I: PH4a_00730; 3-oxoacyl-[acyl-carrier-protein] synthase II: fabF.
26) 3-Oxohexadecanoyl-[acp] <=> (3R)-3-Hydroxypalmitoyl-[acyl-carrier protein]. (3R)-3-Hydroxypalmitoyl-[acyl-carrier protein] + NADP+ <=> 3-Oxohexadecanoyl-[acp] + NADPH + H+ (R04543, EC 1.1.1.100). Catalysed by 3-oxoacyl-[acyl-carrier protein] reductase: PH4a_13615.
27) (3R)-3-Hydroxypalmitoyl-[acyl-carrier protein] <=> trans-Hexadec-2-enoyl-[acp]. (3R)-3-Hydroxypalmitoyl-[acyl-carrier protein] <=> trans-Hexadec-2-enoyl-[acp] + H2O (R04544, EC 4.2.1.59). Catalysed by 3-hydroxyacyl-[acyl-carrier protein] dehydratase / trans-2-decenoyl-[acyl-carrier protein] isomerase: PH4a_13220; 3-hydroxyacyl-[acyl-carrier-protein] dehydratase: fabZ, PH4a_12600.
28) trans-Hexadec-2-enoyl-[acp] <=> Hexadecanoyl-[acp]. Hexadecanoyl-[acp] + NAD+ <=> trans-Hexadec-2-enoyl-[acp] + NADH + H+ (R04969, EC 1.3.1.9). Catalysed by enoyl-[acyl-carrier protein] reductase I: PH4a_14540. Alternatively: Hexadecanoyl-[acp] + NADP+ <=> trans-Hexadec-2-enoyl-[acp] + NADPH + H+ (R04970, EC 1.3.1.10). Catalysed by enoyl-[acyl-carrier protein] reductase I: PH4a_14540.

Fatty acid biosynthesis, initiation (module M00082, complete in this genome)
1) Acetyl-CoA <=> Malonyl-CoA. ATP + Acetyl-CoA + HCO3- <=> ADP + Orthophosphate + Malonyl-CoA (R00742, EC 6.4.1.2). Catalysed by acetyl-CoA carboxylase, biotin carboxylase subunit: accC (PH4a_09565); acetyl-CoA carboxylase carboxyl transferase subunit alpha: PH4a_03595, PH4a_15325; acetyl-CoA carboxylase carboxyl transferase subunit beta: PH4a_00695; acetyl-CoA carboxylase biotin carboxyl carrier protein: PH4a_09570; acetyl-CoA/propionyl-CoA/long-chain acyl-CoA carboxylase, biotin carboxylase, biotin carboxyl carrier protein: PH4a_09195.
2) Malonyl-CoA => Malonyl-[acyl-carrier protein]. Malonyl-CoA + Acyl-carrier protein <=> CoA + Malonyl-[acyl-carrier protein] (R01626, EC 2.3.1.39). Catalysed by [acyl-carrier-protein] S-malonyltransferase: fabD (PH4a_13610).
3) From the substrate of step 1: Acetyl-CoA => Acetyl-[acyl-carrier protein]. Reaction R01624. No gene is listed for this step.
4) Acetyl-[acyl-carrier protein] + Malonyl-[acyl-carrier protein] => Acetoacetyl-[acp]. Reaction R04355 (PH4a_00730, fabF), as in step 1 of module M00083.
* Alternative to steps 3-4: Acetyl-CoA + Malonyl-[acyl-carrier protein] => Acetoacetyl-[acp]. Acetyl-CoA + Malonyl-[acyl-carrier protein] <=> Acetoacetyl-[acp] + CoA + CO2 (R10707, EC 2.3.1.180). Catalysed by 3-oxoacyl-[acyl-carrier-protein] synthase III: PH4a_13605.

Further reactions
* Hexadecanoic acid => Palmitoyl-CoA. ATP + Hexadecanoic acid + CoA <=> AMP + Palmitoyl-CoA + Diphosphate (R01280, EC 6.2.1.3). Catalysed by long-chain-fatty-acid---CoA ligase: PH4a_02380, PH4a_16115.
* Acyl-[acyl-carrier protein] + Malonyl-[acyl-carrier protein] => 3-Oxoacyl-[acyl-carrier protein]. Acyl-[acyl-carrier protein] + Malonyl-[acyl-carrier protein] <=> 3-Oxoacyl-[acyl-carrier protein] + CO2 + Acyl-carrier protein (R02768, EC 2.3.1.179, 2.3.1.41). Catalysed by 3-oxoacyl-[acyl-carrier-protein] synthase I: PH4a_00730; 3-oxoacyl-[acyl-carrier-protein] synthase II: fabF.
* 3-Oxoacyl-[acyl-carrier protein] <=> (3R)-3-Hydroxyacyl-[acyl-carrier protein]. (3R)-3-Hydroxyacyl-[acyl-carrier protein] + NADP+ <=> 3-Oxoacyl-[acyl-carrier protein] + NADPH + H+ (R02767, EC 1.1.1.100). Catalysed by 3-oxoacyl-[acyl-carrier protein] reductase: PH4a_13615.
* (3R)-3-Hydroxyacyl-[acyl-carrier protein] <=> trans-2,3-Dehydroacyl-[acyl-carrier protein]. (3R)-3-Hydroxyacyl-[acyl-carrier protein] <=> trans-2,3-Dehydroacyl-[acyl-carrier protein] + H2O (R10208, EC 4.2.1.59). Catalysed by 3-hydroxyacyl-[acyl-carrier protein] dehydratase / trans-2-decenoyl-[acyl-carrier protein] isomerase: PH4a_13220; 3-hydroxyacyl-[acyl-carrier-protein] dehydratase: fabZ, PH4a_12600.
* trans-2,3-Dehydroacyl-[acyl-carrier protein] <=> Acyl-[acyl-carrier protein]. Acyl-[acyl-carrier protein] + NAD+ <=> trans-2,3-Dehydroacyl-[acyl-carrier protein] + NADH + H+ (R01403, EC 1.3.1.9). Catalysed by enoyl-[acyl-carrier protein] reductase I: PH4a_14540.
* trans-2,3-Dehydroacyl-[acyl-carrier protein] <=> Acyl-[acyl-carrier protein]. Acyl-[acyl-carrier protein] + NADP+ <=> trans-2,3-Dehydroacyl-[acyl-carrier protein] + NADPH + H+ (R01404, EC 1.3.1.10). Catalysed by enoyl-[acyl-carrier protein] reductase I: PH4a_14540.
* Hexadecanoyl-[acp] + Malonyl-[acyl-carrier protein] => 3-Oxostearoyl-[acp]. Hexadecanoyl-[acp] + Malonyl-[acyl-carrier protein] <=> 3-Oxostearoyl-[acp] + Acyl-carrier protein + CO2 (R07762, EC 2.3.1.179, 2.3.1.41). Catalysed by 3-oxoacyl-[acyl-carrier-protein] synthase I: PH4a_00730; 3-oxoacyl-[acyl-carrier-protein] synthase II: fabF.
* 3-Oxostearoyl-[acp] <=> (3R)-3-Hydroxyoctadecanoyl-[acyl-carrier protein]. 3-Oxostearoyl-[acp] + NADPH + H+ <=> (3R)-3-Hydroxyoctadecanoyl-[acyl-carrier protein] + NADP+ (R07763, EC 1.1.1.100). Catalysed by 3-oxoacyl-[acyl-carrier protein] reductase: PH4a_13615.
* (3R)-3-Hydroxyoctadecanoyl-[acyl-carrier protein] <=> (2E)-Octadecenoyl-[acp]. (3R)-3-Hydroxyoctadecanoyl-[acyl-carrier protein] <=> (2E)-Octadecenoyl-[acp] + H2O (R07764, EC 2.3.1.-, 4.2.1.-). Catalysed by 3-hydroxyacyl-[acyl-carrier-protein] dehydratase: fabZ, PH4a_12600.
* (2E)-Octadecenoyl-[acp] <=> Octadecanoyl-[acyl-carrier protein]. (2E)-Octadecenoyl-[acp] + NADH + H+ <=> Octadecanoyl-[acyl-carrier protein] + NAD+ (R07765, EC 1.3.1.9). Catalysed by enoyl-[acyl-carrier protein] reductase I: PH4a_14540.
* trans-Dec-2-enoyl-[acp] <=> cis-Dec-3-enoyl-[acp] (R07639, EC 5.3.3.14). Catalysed by 3-hydroxyacyl-[acyl-carrier protein] dehydratase / trans-2-decenoyl-[acyl-carrier protein] isomerase: PH4a_13220.
* Long-chain fatty acid => Long-chain acyl-CoA. ATP + Long-chain fatty acid + CoA <=> AMP + Diphosphate + Long-chain acyl-CoA (R00390, EC 6.2.1.3). Catalysed by long-chain-fatty-acid---CoA ligase: PH4a_02380, PH4a_16115.

Other genes on the map
* PH4a_13620: acyl carrier protein [K02078]

Modules complete in this genome
* beta-Oxidation, acyl-CoA synthesis (M00086)
* Fatty acid biosynthesis, initiation (M00082)
* Fatty acid biosynthesis, elongation (M00083)
